A KEGG organism pathway
Organism: Cyclonatronum proteinivorum (Prokaryotes > Bacteria > Balneolota > Cyclonatronum)
The steps and any description are KEGG's general ones. This genome's genes are matched to them by orthology.

## Reaction sequence 1
1. UDP => dUDP. dUDP + Thioredoxin disulfide + H2O <=> Thioredoxin + UDP (R02018, EC 1.17.4.1). Catalysed by ribonucleoside-diphosphate reductase alpha chain: CYPRO_3308; ribonucleoside-diphosphate reductase beta chain: CYPRO_3013.
2. dUDP <=> dUTP. ATP + dUDP <=> ADP + dUTP (R02331, EC 2.7.4.6). Catalysed by nucleoside-diphosphate kinase: CYPRO_1105.
3. dUTP => dUMP. dUTP + H2O <=> dUMP + Diphosphate (R02100, EC 3.6.1.23). Catalysed by dUTP diphosphatase: CYPRO_2258.
4. dUMP => dTMP. dUMP + 5,10-Methylenetetrahydrofolate <=> Dihydrofolate + dTMP (R02101, EC 2.1.1.45). Catalysed by thymidylate synthase: CYPRO_2297.
5. dTMP => dTDP. ATP + dTMP <=> ADP + dTDP (R02094, EC 2.7.4.9). Catalysed by dTMP kinase: CYPRO_2586.
6. dTDP <=> dTTP. ATP + dTDP <=> ADP + dTTP (R02093, EC 2.7.4.6). Catalysed by nucleoside-diphosphate kinase: CYPRO_1105.

## Reaction sequence 2
1. UMP <=> UDP. ATP + UMP <=> ADP + UDP (R00158, EC 2.7.4.22). Catalysed by uridylate kinase: CYPRO_0018.
2. UDP <=> UTP. ATP + UDP <=> ADP + UTP (R00156, EC 2.7.4.6). Catalysed by nucleoside-diphosphate kinase: CYPRO_1105.
3. UTP => CTP. ATP + UTP + Ammonia <=> ADP + Orthophosphate + CTP (R00571, EC 6.3.4.2). Catalysed by CTP synthase: CYPRO_2547. Alternatively: ATP + UTP + L-Glutamine + H2O <=> ADP + Orthophosphate + CTP + L-Glutamate (R00573, EC 6.3.4.2). Catalysed by CTP synthase: CYPRO_2547.
4. CTP <=> CDP. ATP + CDP <=> ADP + CTP (R00570, EC 2.7.4.6). Catalysed by nucleoside-diphosphate kinase: CYPRO_1105.

## Reaction sequence 3
1. ADP => dADP. dADP + Thioredoxin disulfide + H2O <=> Thioredoxin + ADP (R02017, EC 1.17.4.1). Catalysed by ribonucleoside-diphosphate reductase alpha chain: CYPRO_3308; ribonucleoside-diphosphate reductase beta chain: CYPRO_3013.
2. dADP => dATP. ATP + dADP <=> ADP + dATP (R01137, EC 2.7.4.6). Catalysed by nucleoside-diphosphate kinase: CYPRO_1105.
3. New starting compound: GDP => dGDP. dGDP + Thioredoxin disulfide + H2O <=> GDP + Thioredoxin (R02019, EC 1.17.4.1). Catalysed by ribonucleoside-diphosphate reductase alpha chain: CYPRO_3308; ribonucleoside-diphosphate reductase beta chain: CYPRO_3013.
4. dGDP => dGTP. ATP + dGDP <=> ADP + dGTP (R01857, EC 2.7.4.6). Catalysed by nucleoside-diphosphate kinase: CYPRO_1105.
5. New starting compound: CDP => dCDP. dCDP + Thioredoxin disulfide + H2O <=> Thioredoxin + CDP (R02024, EC 1.17.4.1). Catalysed by ribonucleoside-diphosphate reductase alpha chain: CYPRO_3308; ribonucleoside-diphosphate reductase beta chain: CYPRO_3013.
6. dCDP <=> dCTP. ATP + dCDP <=> ADP + dCTP (R02326, EC 2.7.4.6). Catalysed by nucleoside-diphosphate kinase: CYPRO_1105.
7. New starting compound: UDP => dUDP. Reaction R02018 (CYPRO_3308, CYPRO_3013), as in step 1 of reaction sequence 1.
8. dUDP <=> dUTP. Reaction R02331 (CYPRO_1105), as in step 2 of reaction sequence 1.

## Reaction sequence 4
1. L-Glutamine => Carbamoyl phosphate. 2 ATP + L-Glutamine + HCO3- + H2O <=> 2 ADP + Orthophosphate + L-Glutamate + Carbamoyl phosphate (R00575, EC 6.3.5.5). Catalysed by carbamoyl-phosphate synthase large subunit: CYPRO_3094; carbamoyl-phosphate synthase small subunit: CYPRO_3095.
2. Carbamoyl phosphate => N-Carbamoyl-L-aspartate. Carbamoyl phosphate + L-Aspartate <=> Orthophosphate + N-Carbamoyl-L-aspartate (R01397, EC 2.1.3.2). Catalysed by aspartate carbamoyltransferase catalytic subunit: CYPRO_0025.
3. N-Carbamoyl-L-aspartate <=> (S)-Dihydroorotate. (S)-Dihydroorotate + H2O <=> N-Carbamoyl-L-aspartate (R01993, EC 3.5.2.3). Catalysed by dihydroorotase: CYPRO_1950.
4. (S)-Dihydroorotate <=> Orotate. (S)-Dihydroorotate + Quinone <=> Orotate + Hydroquinone (R01868, EC 1.3.5.2). Catalysed by dihydroorotate dehydrogenase: CYPRO_1375.
5. Orotate + 5-Phospho-alpha-D-ribose 1-diphosphate <=> Orotidine 5'-phosphate. Orotidine 5'-phosphate + Diphosphate <=> Orotate + 5-Phospho-alpha-D-ribose 1-diphosphate (R01870, EC 2.4.2.10). Catalysed by orotate phosphoribosyltransferase: CYPRO_1576.
6. Orotidine 5'-phosphate => UMP. Orotidine 5'-phosphate <=> UMP + CO2 (R00965, EC 4.1.1.23). Catalysed by orotidine-5'-phosphate decarboxylase: CYPRO_3020.

## Further reactions
* Uracil => UMP. UMP + Diphosphate <=> Uracil + 5-Phospho-alpha-D-ribose 1-diphosphate (R00966, EC 2.4.2.9). Catalysed by uracil phosphoribosyltransferase: CYPRO_1701; pyrimidine operon attenuation protein / uracil phosphoribosyltransferase: CYPRO_0026, CYPRO_2310.
* UMP => Uridine. UMP + H2O <=> Uridine + Orthophosphate (R00963, EC 3.1.3.5). Catalysed by 5'-nucleotidase: CYPRO_1799; 5'-nucleotidase: CYPRO_0372; 5'/3'-nucleotidase: CYPRO_2953.
* Uridine => UMP. ATP + Uridine <=> ADP + UMP (R00964, EC 2.7.1.48). Catalysed by uridine kinase: CYPRO_2228.
* Uridine => UMP. UTP + Uridine <=> UDP + UMP (R00967). Catalysed by uridine kinase: CYPRO_2228.
* Uridine => UMP. GTP + Uridine <=> GDP + UMP (R00968, EC 2.7.1.48). Catalysed by uridine kinase: CYPRO_2228.
* Uridine => UMP. ITP + Uridine <=> IDP + UMP (R00970). Catalysed by uridine kinase: CYPRO_2228.
* Uridine <=> Uracil. Uridine + Orthophosphate <=> Uracil + alpha-D-Ribose 1-phosphate (R01876, EC 2.4.2.2). Catalysed by pyrimidine-nucleoside phosphorylase: CYPRO_1664.
* Uridine => UMP. dGTP + Uridine <=> dGDP + UMP (R01880). Catalysed by uridine kinase: CYPRO_2228.
* Uridine => UMP. dTTP + Uridine <=> dTDP + UMP (R02097). Catalysed by uridine kinase: CYPRO_2228.
* Uridine => UMP. dCTP + Uridine <=> dCDP + UMP (R02327). Catalysed by uridine kinase: CYPRO_2228.
* Uridine => UMP. dUTP + Uridine <=> dUDP + UMP (R02332). Catalysed by uridine kinase: CYPRO_2228.
* dUMP => dUDP. ATP + dUMP <=> ADP + dUDP (R02098, EC 2.7.4.9). Catalysed by dTMP kinase: CYPRO_2586.
* dUMP => Deoxyuridine. dUMP + H2O <=> Deoxyuridine + Orthophosphate (R02102, EC 3.1.3.5). Catalysed by 5'-nucleotidase: CYPRO_1799; 5'-nucleotidase: CYPRO_0372; 5'/3'-nucleotidase: CYPRO_2953.
* Deoxyuridine => dUMP. ATP + Deoxyuridine <=> ADP + dUMP (R02099, EC 2.7.1.21). Catalysed by thymidine kinase: CYPRO_1643.
* Deoxyuridine <=> Uracil. Deoxyuridine + Orthophosphate <=> Uracil + 2-Deoxy-D-ribose 1-phosphate (R02484, EC 2.4.2.2). Catalysed by pyrimidine-nucleoside phosphorylase: CYPRO_1664.
* dTMP => Thymidine. dTMP + H2O <=> Thymidine + Orthophosphate (R01569, EC 3.1.3.5). Catalysed by 5'-nucleotidase: CYPRO_1799; 5'-nucleotidase: CYPRO_0372; 5'/3'-nucleotidase: CYPRO_2953.
* Thymidine => dTMP. ATP + Thymidine <=> ADP + dTMP (R01567, EC 2.7.1.21). Catalysed by thymidine kinase: CYPRO_1643.
* Thymidine <=> Thymine + 2-Deoxy-D-ribose 1-phosphate. Thymidine + Orthophosphate <=> Thymine + 2-Deoxy-D-ribose 1-phosphate (R01570, EC 2.4.2.2). Catalysed by pyrimidine-nucleoside phosphorylase: CYPRO_1664.
* dTTP => dTMP. dTTP + H2O <=> dTMP + Diphosphate (R11323, EC 3.6.1.-). Catalysed by nucleoside triphosphate pyrophosphatase: CYPRO_2892.
* UTP => UMP. UTP + H2O <=> UMP + Diphosphate (R00662, EC 3.6.1.-). Catalysed by nucleoside triphosphate pyrophosphatase: CYPRO_2892.
* CTP => CMP. CTP + H2O <=> CMP + Diphosphate (R00515, EC 3.6.1.-). Catalysed by nucleoside triphosphate pyrophosphatase: CYPRO_2892.
* Cytosine <=> Cytidine. Cytidine + Orthophosphate <=> Cytosine + alpha-D-Ribose 1-phosphate (R02296, EC 2.4.2.2). Catalysed by pyrimidine-nucleoside phosphorylase: CYPRO_1664.
* Cytidine => CMP. ATP + Cytidine <=> ADP + CMP (R00513, EC 2.7.1.48). Catalysed by uridine kinase: CYPRO_2228.
* CMP => Cytidine. CMP + H2O <=> Cytidine + Orthophosphate (R00511, EC 3.1.3.5). Catalysed by 5'-nucleotidase: CYPRO_1799; 5'-nucleotidase: CYPRO_0372; 5'/3'-nucleotidase: CYPRO_2953.
* Cytidine => CMP. UTP + Cytidine <=> UDP + CMP (R00516). Catalysed by uridine kinase: CYPRO_2228.
* CMP <=> CDP. ATP + CMP <=> ADP + CDP (R00512, EC 2.7.4.25). Catalysed by CMP/dCMP kinase: CYPRO_2687.
* dCMP => Deoxycytidine. dCMP + H2O <=> Deoxycytidine + Orthophosphate (R01664, EC 3.1.3.5). Catalysed by 5'-nucleotidase: CYPRO_1799; 5'-nucleotidase: CYPRO_0372; 5'/3'-nucleotidase: CYPRO_2953.
* Deoxycytidine => dCMP. ATP + Deoxycytidine <=> ADP + dCMP (R01666, EC 2.7.1.74). Catalysed by deoxyadenosine/deoxycytidine kinase: CYPRO_2287.
* dCMP <=> dCDP. ATP + dCMP <=> ADP + dCDP (R01665, EC 2.7.4.25). Catalysed by CMP/dCMP kinase: CYPRO_2687.
* 2'-Deoxy-5-hydroxymethylcytidine-5'-diphosphate => 2'-Deoxy-5-hydroxymethylcytidine-5'-triphosphate. 2'-Deoxy-5-hydroxymethylcytidine-5'-diphosphate + ATP <=> 2'-Deoxy-5-hydroxymethylcytidine-5'-triphosphate + ADP (R00139, EC 2.7.4.6). Catalysed by nucleoside-diphosphate kinase: CYPRO_1105.
* Deoxycytidine => Deoxyuridine. Deoxycytidine + H2O <=> Deoxyuridine + Ammonia (R02485, EC 3.5.4.5). Catalysed by cytidine deaminase: CYPRO_2014.
* dCTP => dUTP. dCTP + H2O <=> dUTP + Ammonia (R02325, EC 3.5.4.13). Catalysed by dCTP deaminase: CYPRO_2211.
* Cytidine => CMP. GTP + Cytidine <=> GDP + CMP (R00517, EC 2.7.1.48). Catalysed by uridine kinase: CYPRO_2228.
* Cytidine => CMP. dATP + Cytidine <=> dADP + CMP (R01548). Catalysed by uridine kinase: CYPRO_2228.
* Cytidine => Uridine. Cytidine + H2O <=> Uridine + Ammonia (R01878, EC 3.5.4.5). Catalysed by cytidine deaminase: CYPRO_2014.
* Cytidine => CMP. dGTP + Cytidine <=> dGDP + CMP (R02091). Catalysed by uridine kinase: CYPRO_2228.
* Cytidine => CMP. dCTP + Cytidine <=> dCDP + CMP (R02371). Catalysed by uridine kinase: CYPRO_2228.
* Cytidine => CMP. dUTP + Cytidine <=> dUDP + CMP (R02372). Catalysed by uridine kinase: CYPRO_2228.
* 2',3'-Cyclic UMP => 3'-UMP. 2',3'-Cyclic UMP + H2O <=> 3'-UMP (R03538, EC 3.1.4.16). Catalysed by 2',3'-cyclic-nucleotide 2'-phosphodiesterase / 3'-nucleotidase: CYPRO_2017; 2',3'-cyclic-nucleotide 2'-phosphodiesterase: CYPRO_1760.
* 3'-UMP => Uridine. 3'-UMP + H2O <=> Uridine + Orthophosphate (R01877, EC 3.1.3.6). Catalysed by 2',3'-cyclic-nucleotide 2'-phosphodiesterase / 3'-nucleotidase: CYPRO_2017; 5'/3'-nucleotidase: CYPRO_2953.
* 2',3'-Cyclic CMP => 3'-CMP. 2',3'-Cyclic CMP + H2O <=> 3'-CMP (R03929, EC 3.1.4.16). Catalysed by 2',3'-cyclic-nucleotide 2'-phosphodiesterase / 3'-nucleotidase: CYPRO_2017; 2',3'-cyclic-nucleotide 2'-phosphodiesterase: CYPRO_1760.
* 3'-CMP => Cytidine. 3'-CMP + H2O <=> Cytidine + Orthophosphate (R02370, EC 3.1.3.6). Catalysed by 2',3'-cyclic-nucleotide 2'-phosphodiesterase / 3'-nucleotidase: CYPRO_2017; 5'/3'-nucleotidase: CYPRO_2953.

This pathway is Pyrimidine metabolism - Cyclonatronum proteinivorum.
KEGG pathway cprv00240
Class: Metabolism > Nucleotide metabolism

## Modules complete in this genome
* Pyrimidine ribonucleotide biosynthesis, UMP => UDP/UTP,CDP/CTP (M00052)
* Deoxyribonucleotide biosynthesis, ADP/GDP/CDP/UDP => dATP/dGTP/dCTP/dUTP (M00053)
* Pyrimidine deoxyribonucleotide biosynthesis, UDP => dTTP (M00938)
